# Vesicle trafficking > post-Golgi trafficking > target membrane fusion > membrane fusion complexes > Qc-type SNARE components > SFT12-group component

Organism: Punica granatum
Source: MapMan bin assignment (PLAZA 5.0)

Genes assigned to this bin (1):
- PGR031G1594

Identifier: 22.3.5.1.4.5
Parent bin: Vesicle trafficking > post-Golgi trafficking > target membrane fusion > membrane fusion complexes > Qc-type SNARE components
